Archaeal ribosomal proteins in Candidatus Lokiarchaeum ossiferum

Genome GCA_025839675.1 (Asgardarchaeota); 29 of 33 orthologous groups present.

- Rpl7Ae, Ribosomal protein L7Ae (RNA K-turn-binding protein) (COG1358): NEF87_001280 (UYP44995.1, 122 aa)
- RPP1A, Ribosomal protein L12E/L44/L45/RPP1/RPP2 (COG2058): NEF87_004210 (UYP47925.1, 98 aa)
- RPL13, Ribosomal protein L13E (COG4352): NEF87_004649 (UYP48364.1, 147 aa)
- RPL14A, Ribosomal protein L14E/L6E/L27E (COG2163): NEF87_001853 (UYP45568.1, 89 aa)
- RPL15A, Ribosomal protein L15E (COG1632): NEF87_002827 (UYP46542.1, 198 aa)
- RPL18A, Ribosomal protein L18E (COG1727): NEF87_004043 (UYP47758.1, 118 aa)
- RPL19A, Ribosomal protein L19E (COG2147): NEF87_003550 (UYP47265.1, 149 aa)
- RPL20A, Ribosomal protein L20A (L18A) (COG2157): NEF87_001166 (UYP44881.1, 78 aa)
- RPL21A, Ribosomal protein L21E (COG2139): NEF87_002941 (UYP46656.1, 107 aa)
- RPL24A, Ribosomal protein L24E (COG2075): NEF87_001278 (UYP44993.1, 60 aa)
- RPL30E, Ribosomal protein L30E (COG1911): NEF87_001571 (UYP45286.1, 121 aa)
- RPL31A, Ribosomal protein L31E (COG2097): NEF87_001164 (UYP44879.1, 149 aa)
- Rpl32e, Ribosomal protein L32E (COG1717): NEF87_003551 (UYP47266.1, 190 aa)
- RPL34A, Ribosomal protein L34E (COG2174): NEF87_001850 (UYP45565.1, 90 aa)
- Rpl35A, Ribosomal protein L35AE/L33A (COG2451): NEF87_004526 (UYP48241.1, 96 aa)
- RPL43A, Ribosomal protein L37AE/L43A (COG1997): NEF87_002548 (UYP46263.1, 96 aa), NEF87_002975 (UYP46690.1, 114 aa)
- RPL37A, Ribosomal protein L37E (COG2126): NEF87_004124 (UYP47839.1, 83 aa)
- RPL40A, Ribosomal protein L40E (COG1552): NEF87_004701 (UYP48416.1, 360 aa)
- RPL42A, Ribosomal protein L44E (COG1631): NEF87_001566 (UYP45281.1, 93 aa)
- RPS3A, Ribosomal protein S3AE (COG1890): NEF87_000123 (UYP43838.1, 265 aa)
- RPS4A, Ribosomal protein S4E (COG1471): NEF87_003556 (UYP47271.1, 248 aa)
- RPS6A, Ribosomal protein S6E (S10) (COG2125): NEF87_001277 (UYP44992.1, 139 aa)
- RPS8A, Ribosomal protein S8E (COG2007): NEF87_004237 (UYP47952.1, 126 aa)
- RPS17A, Ribosomal protein S17E (COG1383): NEF87_002708 (UYP46423.1, 66 aa)
- RPS19A, Ribosomal protein S19E (S16A) (COG2238): NEF87_001162 (UYP44877.1, 114 aa)
- RPS24A, Ribosomal protein S24E (COG2004): NEF87_001302 (UYP45017.1, 117 aa)
- RPS27ae, Ribosomal protein S27AE (COG1998): NEF87_001301 (UYP45016.1, 86 aa)
- RPS27A, Ribosomal protein S27E (COG2051): NEF87_001565 (UYP45280.1, 67 aa)
- RPS28A, Ribosomal protein S28E/S33 (COG2053): NEF87_001279 (UYP44994.1, 77 aa)
Not found in this genome: RPL39 (COG2167), RPS25 (COG4901), RPS26B (COG4830), RPS30 (COG4919)
